7-cyano-7-deazaguanine biosynthesis in Mucilaginibacter paludis DSM 18603

Class: Purine metabolism. Proteins placed by automatic annotation (unreviewed entries).

Member: 6-carboxytetrahydropterin synthase (EC 4.1.2.50). Genes: Mucpa_3832 (H1Y2E8), Mucpa_3492 (H1YIP5)
  7,8-dihydroneopterin 3'-triphosphate + H2O = 6-carboxy-5,6,7,8-tetrahydropterin + triphosphate + acetaldehyde + 2 H(+) [RHEA:27966]
Member: 7-carboxy-7-deazaguanine synthase (EC 4.3.99.3). Genes: queE (Mucpa_0217, H1YFL4)
  6-carboxy-5,6,7,8-tetrahydropterin + H(+) = 7-carboxy-7-carbaguanine + NH4(+) [RHEA:27974]
